Prostaglandin biosynthesis in Lynx pardinus

Class: Lipid metabolism. Proteins placed by automatic annotation (unreviewed entries).

Member: prostaglandin-E synthase (EC 5.3.99.3). Genes: LYPA_23C005413 (A0A485NLU9)
  prostaglandin H2 = prostaglandin E2 [RHEA:12893]
Member: prostaglandin-E synthase (EC 5.3.99.3). Genes: LYPA_23C008879 (A0A485MN44)
  prostaglandin H2 = prostaglandin E2 [RHEA:12893]
  prostaglandin H2 = (12S)-hydroxy-(5Z,8E,10E)-heptadecatrienoate + malonaldehyde [RHEA:48644]
Member: prostaglandin-endoperoxide synthase (EC 1.14.99.1). Genes: LYPA_23C005252 (A0A485NS38)
  (9Z,12Z)-octadecadienoate + AH2 + O2 = (13S)-hydroxy-(9Z,11E)-octadecadienoate + A + H2O [RHEA:75451]
  (9Z,12Z)-octadecadienoate + AH2 + O2 = (13R)-hydroxy-(9Z,11E)-octadecadienoate + A + H2O [RHEA:75455]
  (5Z,8Z,11Z,14Z)-eicosatetraenoate + AH2 + 2 O2 = prostaglandin H2 + A + H2O [RHEA:23728]
  (9Z,12Z)-octadecadienoate + AH2 + O2 = (9R)-hydroxy-(10E,12Z)-octadecadienoate + A + H2O [RHEA:75447]
  (9Z,12Z)-octadecadienoate + AH2 + O2 = (9S)-hydroxy-(10E,12Z)-octadecadienoate + A + H2O [RHEA:75459]
  prostaglandin G2 + AH2 = prostaglandin H2 + A + H2O [RHEA:42600]
  (5Z,8Z,11Z,14Z)-eicosatetraenoate + 2 O2 = prostaglandin G2 [RHEA:42596]
